A KEGG organism pathway
Organism: Streptomyces fodineus (Prokaryotes > Bacteria > Actinomycetota > Streptomyces)
Projected from a reference pathway through KEGG orthologs, so not all of it need apply to this organism.

Reactions
- p-Tolualdehyde => Toluate. p-Tolualdehyde + NADP+ + H2O <=> Toluate + NADPH + H+ (R05289, EC 1.2.1.28). Catalysed by benzaldehyde dehydrogenase (NAD): BFF78_04635.
- 2-Methylbenzaldehyde => o-Toluate. 2-Methylbenzaldehyde + NADP+ + H2O <=> o-Toluate + NADPH + H+ (R05663, EC 1.2.1.28). Catalysed by benzaldehyde dehydrogenase (NAD): BFF78_04635.
- 3-Methylbenzaldehyde => m-Methylbenzoate. 3-Methylbenzaldehyde + NADP+ + H2O <=> m-Methylbenzoate + NADPH + H+ (R05664, EC 1.2.1.28). Catalysed by benzaldehyde dehydrogenase (NAD): BFF78_04635.
- 4-Hydroxy-2-oxopentanoate => Pyruvate + Acetaldehyde. Acetaldehyde + Pyruvate <=> 4-Hydroxy-2-oxopentanoate (R00750, EC 4.1.3.39). Catalysed by 4-hydroxy 2-oxovalerate aldolase: BFF78_29760.
- 2-Hydroxy-5-methyl-cis,cis-muconate <=> 2-Oxo-5-methyl-cis-muconate (R05389, EC 5.3.2.6). Catalysed by 4-oxalocrotonate tautomerase: BFF78_06335, BFF78_29720.

The pathway described above: Xylene degradation - Streptomyces fodineus
KEGG pathway spun00622
Class: Metabolism > Xenobiotics biodegradation and metabolism
